# Cell wall organisation > hemicellulose > xyloglucan > modification and degradation > xyloglucan O-acetyltransferase (AXY4)

Organism: Cucumis sativus
Source: MapMan bin assignment (MapMan store resource 536)

Genes assigned to this bin (1):
- csav3_5g031790

Identifier: 21.2.1.2.2
Parent bin: Cell wall organisation > hemicellulose > xyloglucan > modification and degradation
